Organism: Anopheles dirus. Proteins placed by automatic annotation (unreviewed entries).

Member: thymidylate synthase (EC 2.1.1.45). Genes: ADIR005749 (A0A182NDN5)
  dUMP + (6R)-5,10-methylene-5,6,7,8-tetrahydrofolate = 7,8-dihydrofolate + dTMP [RHEA:12104]

Pathway: dTTP biosynthesis (pyrimidine metabolism) in Anopheles dirus.
